EMBL GEMs Azotobacter chroococcum NCIMB 8003: Galactose metabolism
Organism: Azotobacter chroococcum NCIMB 8003
3 reactions and 1 gene.
The model file names no subsystems; reactions are grouped by the subsystem or pathway that their identifiers have in BiGG, VMH, KEGG or MetaCyc, so a group may be only a fragment of its pathway.

reaction | equation | compartment | EC | gene rule | PMID
Raffinose galactohydrolase | H2O + Raffinose => D-Galactose + Sucrose | cytosol | 3.2.1.22 | WP_039807048.1 | -
Beta-glucuronidase (tryptophanyl) | H2O + Tryptophanyl-beta-D-glucuronide => D-Glucuronate + H+ + L-Tryptophan | cytosol | - | - | -
Glucuronosyltransferase (tryptophanyl) | L-Tryptophan + UDP-D-glucuronate <=> UDP + Tryptophanyl-beta-D-glucuronide | cytosol | - | - | -